# Virion - Adenovirus - Pyrgilauda ruficollis (rufous-necked snowfinch)
KEGG pathway pruf03267
Organism: Pyrgilauda ruficollis (rufous-necked snowfinch) (Eukaryotes > Animals > Birds > Passeriformes)
Projected from a reference pathway through KEGG orthologs, so not all of it need apply to this organism.
Class: Genetic Information Processing > Information processing in viruses

Genes:
CD80 (121360389): LOW QUALITY PROTEIN: T-lymphocyte activation antigen CD80 [K05412]
CD86 (121351610): T-lymphocyte activation antigen CD86 [K05413]
CXADR (121360434): coxsackievirus and adenovirus receptor [K06788]
